Pathway: Protein export - Pantoea anthophila
KEGG pathway pano03060
Organism: Pantoea anthophila (Prokaryotes > Bacteria > Enterobacteria > Pantoea)
Genes are placed on KEGG's reference pathway by orthology. The organism may not use every step.
Only part of this genome's gene assignments is listed here.
Class: Genetic Information Processing > Folding, sorting and degradation

The protein export is the active transport of proteins from the cytoplasm to the exterior of the cell, or to the periplasmic compartment in Gram-negative bacteria. The sec dependent pathway is the general protein export system that transports newly synthesized proteins into or across the cell membrane. The translocation channel is formed from a conserved trimeric membrane protein complex, called the Sec61/SecY complex. The twin-arginine translocation (Tat) pathway is another protein transport system that transports folded proteins in bacteria, archaea, and chloroplasts. Many Tat systems comprise three functionally different membrane proteins, TatA, TatB, and TatC, but TatA and TatE seem to have overlapping functions, with TatA having by far the more important role.

## Genes
ffs (OJ965_16345): signal recognition particle 4.5S RNA [K01983]
secA (OJ965_17680): preprotein translocase subunit SecA [K03070; EC 7.4.2.8]
secB (OJ965_03250): protein-export chaperone SecB [K03071]
secD (OJ965_16580): preprotein translocase subunit SecD [K03072]
secE (OJ965_19815): preprotein translocase subunit SecE [K03073]
secF (OJ965_16575): preprotein translocase subunit SecF [K03074]
secG (OJ965_18770): preprotein translocase subunit SecG [K03075]
secY (OJ965_04765): preprotein translocase subunit SecY [K03076]
lepB (OJ965_07215): signal peptidase I [K03100; EC 3.4.21.89]
lspA (OJ965_17925): signal peptidase II [K03101; EC 3.4.23.36]
ffh (OJ965_06805): signal recognition particle protein [K03106; EC 3.6.5.4]
ftsY (OJ965_04060): signal recognition particle-docking protein FtsY [K03110]
tatA (OJ965_19950): sec-independent protein translocase protein TatA [K03116]
tatB (OJ965_19945): sec-independent protein translocase protein TatB [K03117]
tatC (OJ965_19940): sec-independent protein translocase protein TatC [K03118]
yajC (OJ965_16585): preprotein translocase subunit YajC [K03210]
yidC (OJ965_20620): membrane protein insertase YidC [K03217]
tatE (OJ965_15925): sec-independent protein translocase protein TatE [K03425]
secM (OJ965_17685): secretion monitor [K13301]
